2-deoxy-D-ribose 1-phosphate degradation in Xenorhabdus poinarii G6

Class: Carbohydrate degradation. Proteins placed by automatic annotation (unreviewed entries).

Sub-pathway: D-glyceraldehyde 3-phosphate and acetaldehyde from 2-deoxy-alpha-D-ribose 1-phosphate
Step 2 of 2: deoxyribose-phosphate aldolase (EC 4.1.2.4). Genes: deoC (XPG1_2850, A0A068R5E0)
  2-deoxy-D-ribose 5-phosphate = D-glyceraldehyde 3-phosphate + acetaldehyde [RHEA:12821]
